TCA cycle in Ensifer adhaerens Casida A

Genome GCF_000697965.2 (Alphaproteobacteria); 12 of 16 orthologous groups present.

- GltA, Citrate synthase (COG0372; EC 2.3.3.16): FA04_RS06385 (WP_034796688.1, 429 aa), FA04_RS27010 (WP_034801767.1, 363 aa), FA04_RS27015 (WP_034801768.1, 376 aa)
- AcnA, Aconitase A (COG1048; EC 4.2.1.3): FA04_RS17155 (WP_034802837.1, 896 aa), FA04_RS30390 (WP_034801938.1, 860 aa)
- Icd, Isocitrate dehydrogenase (COG0538; EC 1.1.1.42): FA04_RS07760 (WP_034794552.1, 404 aa)
- LeuB, Isocitrate dehydrogenase (COG0473; EC 1.1.1.42): FA04_RS17585 (WP_064817011.1, 370 aa), FA04_RS27215 (WP_064817046.1, 369 aa), FA04_RS30400 (WP_034801931.1, 364 aa), FA04_RS30640 (WP_034798686.1, 362 aa)
- SucA, 2-oxoglutarate dehydrogenase complex, dehydrogenase (E1) component (COG0567; EC 1.2.4.2): FA04_RS16605 (WP_034802556.1, 998 aa)
- SucD, Succinyl-CoA synthetase, alpha subunit (COG0074; EC 6.2.1.5): FA04_RS16610 (WP_034802559.1, 300 aa)
- SucC, Succinyl-CoA synthetase, beta subunit (COG0045; EC 6.2.1.5): FA04_RS16615 (WP_034802562.1, 397 aa)
- SdhA, Succinate dehydrogenase, flavoprotein subunit (COG1053; EC 1.3.5.1): FA04_RS16640 (WP_034802575.1, 613 aa), FA04_RS28560 (WP_034799885.1, 535 aa), FA04_RS29560 (WP_034791611.1, 578 aa), FA04_RS29585 (WP_034791632.1, 542 aa), FA04_RS32715 (WP_034796075.1, 451 aa)
- SdhB/FrdB, Succinate dehydrogenase, Fe-S protein subunit (COG0479; EC 1.3.5.1): FA04_RS16635 (WP_034802573.1, 259 aa)
- FumC, Fumarase hydratase, class II (COG0114; EC 4.2.1.2): FA04_RS08135 (WP_034795294.1, 463 aa)
- Mdh, Malate dehydrogenase (COG0039; EC 1.1.1.37): FA04_RS16620 (WP_034802565.1, 321 aa)
- AllD, Malate dehydrogenase (COG2055; EC 1.1.1.37): FA04_RS26870 (WP_034798426.1, 345 aa), FA04_RS30305 (WP_034799978.1, 339 aa)
Not found in this genome: AcnB (COG1049), IcdM (COG2838), TtdA (COG1951), FumA (COG1838)
